Organism: Asaccharospora irregularis DSM 2635. Proteins placed by automatic annotation (unreviewed entries).

Sub-pathway: sn-glycerol 3-phosphate from glycerol
Step 1 of 1: glycerol kinase (EC 2.7.1.30). Genes: glpK (SAMN04488530_11132, A0A1M5NP78)
  glycerol + ATP = sn-glycerol 3-phosphate + ADP + H(+) [RHEA:21644]

Pathway: glycerol degradation via glycerol kinase pathway (polyol metabolism) in Asaccharospora irregularis DSM 2635.
